tRNA modification in Conexibacter woesei DSM 14684

Genome GCF_000025265.1 (Actinomycetota); 23 of 67 orthologous groups present.

- DusA, tRNA-dihydrouridine synthase (COG0042; EC 1.3.1.91): CWOE_RS08375 (WP_012933157.1, 333 aa)
- MiaA, tRNA A37 N6-isopentenylltransferase MiaA (COG0324; EC 2.5.1.75): CWOE_RS16255 (WP_012934724.1, 310 aa)
- MiaB, tRNA A37 methylthiotransferase MiaB (COG0621; EC 2.8.4.3): CWOE_RS16225 (WP_012934718.1, 443 aa)
- TsaB, tRNA A37 threonylcarbamoyladenosine modification protein TsaB (COG1214): CWOE_RS30715 (WP_012934368.1, 244 aa)
- TsaC, tRNA A37 threonylcarbamoyladenosine synthetase subunit TsaC/SUA5/YrdC (COG0009; EC 2.7.7.87): CWOE_RS23270 (WP_012936097.1, 198 aa)
- TsaD, tRNA A37 threonylcarbamoyltransferase TsaD (COG0533; EC 2.3.1.234): CWOE_RS14465 (WP_012934370.1, 330 aa)
- TsaE, tRNA A37 threonylcarbamoyladenosine biosynthesis protein TsaE (COG0802): CWOE_RS14445 (WP_012934366.1, 149 aa)
- TrmD, tRNA G37 N-methylase TrmD (COG0336; EC 2.1.1.228): CWOE_RS18415 (WP_012935147.1, 242 aa)
- MnmA, tRNA U34 2-thiouridine synthase MnmA/TrmU, contains the PP-loop ATPase domain (COG0482; EC 2.8.1.13): CWOE_RS15070 (WP_236262104.1, 511 aa)
- PcnB, tRNA nucleotidyltransferase/poly(A) polymerase (COG0617; EC 2.7.7.72): CWOE_RS09415 (WP_012933366.1, 479 aa), CWOE_RS30925 (WP_012934994.1, 448 aa)
- SpoU, tRNA G18 (ribose-2'-O)-methylase SpoU (COG0566; EC 2.1.1.34): CWOE_RS14945 (WP_012934465.1, 261 aa), CWOE_RS18095 (WP_012935086.1, 245 aa), CWOE_RS32640 (WP_148260946.1, 458 aa)
- TadA, tRNA(Arg) A34 adenosine deaminase TadA (COG0590; EC 3.5.4.33): CWOE_RS09945 (WP_012933472.1, 158 aa), CWOE_RS12220 (WP_012933926.1, 195 aa), CWOE_RS26870 (WP_012936808.1, 154 aa)
- RluF, tRNA(Tyr)-35 pseudouridylate synthase RluF (COG1187): CWOE_RS18745 (WP_012935212.1, 233 aa)
- Tgt, Queuine/archaeosine tRNA-ribosyltransferase (COG0343; EC 2.4.2.29): CWOE_RS22720 (WP_012935988.1, 408 aa)
- TilS, tRNA(Ile)-lysidine synthase TilS/MesJ or tRNA-C32 2-thiocytidine synthase TtcA (COG0037; EC 6.3.4.19;EC 2.8.1.-): CWOE_RS08335 (WP_012933149.1, 455 aa)
- Trm4, tRNA-C34 or C48 C5-methylase Trm4/Trm9 (COG0144; EC:2.1.1.229;EC 2.1.1.-): CWOE_RS18630 (WP_012935190.1, 444 aa)
- TrmA, tRNA/tmRNA/rRNA uracil-C5-methylase, TrmA/RlmC/RlmD family (COG2265; EC 2.1.1.35;EC 2.1.1.189;EC 2.1.1.190): CWOE_RS03905 (WP_012932268.1, 456 aa)
- Dcm, tRNA-C38 C5-methylase DNMT2/TRDMT1 (COG0270; EC 2.1.1.204): CWOE_RS32225 (WP_012936526.1, 424 aa)
- CmoM, tRNA-U34 5-carboxymethoxyuridine methylase CmoM (COG2227; EC:2.1.1.-): CWOE_RS23375 (WP_012936118.1, 257 aa), CWOE_RS27640 (WP_012936958.1, 217 aa), CWOE_RS30815 (WP_012934740.1, 238 aa), CWOE_RS31620 (WP_012936913.1, 385 aa), CWOE_RS31625 (WP_012936914.1, 337 aa), CWOE_RS31630 (WP_012936920.1, 212 aa)
- TapT, tRNA-U47 aminocarboxypropyltransferase TapT (COG1187; EC:2.5.1.25): CWOE_RS18745 (WP_012935212.1, 233 aa)
- TrmR, tRNA 5-hydroxyU34 O-methylase TrmR/YrrM (COG4122; EC 2.1.1.-): CWOE_RS15225 (WP_012934521.1, 212 aa), CWOE_RS27470 (WP_012936924.1, 252 aa)
- TruA, tRNA-U38,U39,U40 pseudouridine synthase TruA (COG0101; EC 5.4.99.12): CWOE_RS06850 (WP_148260915.1, 260 aa)
- TruB, tRNA-U55 pseudouridine synthase TruB (COG0130; EC 5.4.99.25): CWOE_RS16100 (WP_012934694.1, 295 aa)
Not found in this genome: MiaE (COG4445), TcdA (COG1179), Bud32 (COG3642), Pcc1 (COG2892), Trm11 (COG1041), TrmB (COG0220), MnmC (COG4121), MnmE (COG0486), MnmG (COG0445), QueA (COG0809), QueC (COG0603), QueD (COG0720), QueE (COG0602), QueFC (COG0780), QueG (COG1600), CCA1 (COG1746), Cgi121 (COG1617), Gcd14 (COG2519), Pus10 (COG1258), SEN2 (COG1676), SelU (COG2603), Tan1 (COG1818), Thg1 (COG4021), TiaS (COG1571), TmcA (COG1444), TmcAL (COG1323), Trl1 (COG5324), Trm5 (COG2520), Trm7 (COG0293), TrmFO (COG1206), TrmJ (COG0565), CmoB (COG0500), TrmK (COG2384), TrmL (COG0219), TrmN6 (COG4123), TrmO (COG1720), TrmY (COG1901), Trm1 (COG1867), Trm10 (COG2419), Trm14 (COG0116), TruD (COG0585), Tyw1 (COG0731), Tyw3 (COG1590),  (COG2117)
